A KEGG organism pathway
Organism: Marinagarivorans cellulosilyticus (Prokaryotes > Bacteria > other Gammaproteobacteria > Marinagarivorans)
Derived from the reference map by orthology, which does not show that the pathway is active here.
Only part of this genome's gene assignments is listed here.

## Reactions
- L-Tyrosine <=> 3-(4-Hydroxyphenyl)pyruvate. L-Tyrosine + 2-Oxoglutarate <=> 3-(4-Hydroxyphenyl)pyruvate + L-Glutamate (R00734, EC 2.6.1.1, 2.6.1.9). Catalysed by aspartate aminotransferase: MARGE09_P3637; histidinol-phosphate aminotransferase: MARGE09_P0627.
- 3-(4-Hydroxyphenyl)pyruvate => Homogentisate. 3-(4-Hydroxyphenyl)pyruvate + Oxygen <=> Homogentisate + CO2 (R02521, EC 1.13.11.27). Catalysed by 4-hydroxyphenylpyruvate dioxygenase: MARGE09_P3570.
- 3-Fumarylpyruvate => Pyruvate + Fumarate. 3-Fumarylpyruvate + H2O <=> Fumarate + Pyruvate (R01085, EC 3.7.1.20). Catalysed by fumarylpyruvate hydrolase: MARGE09_P1799.
- Succinate semialdehyde => Succinate. Succinate semialdehyde + NAD+ + H2O <=> Succinate + NADH + H+ (R00713, EC 1.2.1.16). Catalysed by succinate-semialdehyde dehydrogenase / glutarate-semialdehyde dehydrogenase: MARGE09_P0124, MARGE09_P1204.
- Succinate semialdehyde => Succinate. Succinate semialdehyde + NADP+ + H2O <=> Succinate + NADPH + H+ (R00714, EC 1.2.1.16, 1.2.1.79). Catalysed by succinate-semialdehyde dehydrogenase / glutarate-semialdehyde dehydrogenase: MARGE09_P0124, MARGE09_P1204.
- 3,4-Dihydroxyphenylethyleneglycol <=> 3,4-Dihydroxymandelaldehyde. 3,4-Dihydroxyphenylethyleneglycol + NAD+ <=> 3,4-Dihydroxymandelaldehyde + NADH + H+ (R04880, EC 1.1.1.1). Catalysed by S-(hydroxymethyl)glutathione dehydrogenase / alcohol dehydrogenase: MARGE09_P1206.

The pathway described above: Tyrosine metabolism - Marinagarivorans cellulosilyticus
KEGG pathway marq00350
Class: Metabolism > Amino acid metabolism
